Folate biosynthesis - Flavobacteriaceae bacterium AU392
KEGG pathway fbq00790
Organism: Flavobacteriaceae bacterium AU392 (Prokaryotes > Bacteria > Bacteroidota > unclassified Flavobacteriaceae)
Derived from the reference map by orthology, which does not show that the pathway is active here.
Class: Metabolism > Metabolism of cofactors and vitamins

Tetrahydrofolate biosynthesis, GTP => THF (module M00126, partly present)
1. GTP => Formamidopyrimidine nucleoside triphosphate. GTP + H2O <=> Formamidopyrimidine nucleoside triphosphate (R00428, EC 3.5.4.16). Catalysed by GTP cyclohydrolase IA: folE (D1817_05150), folE (D1817_08665), folE (D1817_10270).
2. Formamidopyrimidine nucleoside triphosphate => 2,5-Diaminopyrimidine nucleoside triphosphate. Formamidopyrimidine nucleoside triphosphate + H2O <=> 2,5-Diaminopyrimidine nucleoside triphosphate + Formate (R05046, EC 3.5.4.16). Catalysed by GTP cyclohydrolase IA: folE.
3. 2,5-Diaminopyrimidine nucleoside triphosphate <=> 2,5-Diamino-6-(5'-triphosphoryl-3',4'-trihydroxy-2'-oxopentyl)-amino-4-oxopyrimidine (R05048, EC 3.5.4.16). Catalysed by GTP cyclohydrolase IA: folE.
4. 2,5-Diamino-6-(5'-triphosphoryl-3',4'-trihydroxy-2'-oxopentyl)-amino-4-oxopyrimidine => 7,8-Dihydroneopterin 3'-triphosphate. 7,8-Dihydroneopterin 3'-triphosphate + H2O <=> 2,5-Diamino-6-(5'-triphosphoryl-3',4'-trihydroxy-2'-oxopentyl)-amino-4-oxopyrimidine (R04639, EC 3.5.4.16). Catalysed by GTP cyclohydrolase IA: folE.
5. 7,8-Dihydroneopterin 3'-triphosphate => Dihydroneopterin phosphate. Reaction R04638. No gene is listed for this step.
6. Dihydroneopterin phosphate => 7,8-Dihydroneopterin. Reaction R04621. No gene is listed for this step.
7. 7,8-Dihydroneopterin => 6-(Hydroxymethyl)-7,8-dihydropterin. 7,8-Dihydroneopterin <=> Glycolaldehyde + 6-(Hydroxymethyl)-7,8-dihydropterin (R03504, EC 4.1.2.25). Catalysed by 7,8-dihydroneopterin aldolase/epimerase/oxygenase: folB (D1817_01660).
8. 6-(Hydroxymethyl)-7,8-dihydropterin => 6-Hydroxymethyl-7,8-dihydropterin diphosphate. Reaction R03503. No gene is listed for this step.
9. From the product of step 7: 6-(Hydroxymethyl)-7,8-dihydropterin => Dihydropteroate. 6-(Hydroxymethyl)-7,8-dihydropterin + 4-Aminobenzoate <=> Dihydropteroate + H2O (R03066, EC 2.5.1.15). Catalysed by dihydropteroate synthase: folP (D1817_05230).
10. From the product of step 8: 6-Hydroxymethyl-7,8-dihydropterin diphosphate => Dihydropteroate. 6-Hydroxymethyl-7,8-dihydropterin diphosphate + 4-Aminobenzoate <=> Diphosphate + Dihydropteroate (R03067, EC 2.5.1.15). Catalysed by dihydropteroate synthase: folP.
11. Dihydropteroate => Dihydrofolate. ATP + Dihydropteroate + L-Glutamate <=> ADP + Orthophosphate + Dihydrofolate (R02237, EC 6.3.2.12, 6.3.2.17). Catalysed by dihydrofolate synthase / folylpolyglutamate synthase: D1817_13985.
12. Dihydrofolate <=> Tetrahydrofolate. Tetrahydrofolate + NAD+ <=> Dihydrofolate + NADH + H+ (R00936, EC 1.5.1.3). Catalysed by dihydrofolate reductase: D1817_03645. Alternatively: Tetrahydrofolate + NADP+ <=> Dihydrofolate + NADPH + H+ (R00939, EC 1.5.1.3). Catalysed by dihydrofolate reductase: D1817_03645.

PreQ1 biosynthesis, GTP => 7-Aminomethyl-7-deazaguanine (module M00988, partly present)
1. GTP => Formamidopyrimidine nucleoside triphosphate. Reaction R00428 (folE), as in step 1 of module M00126.
2. Formamidopyrimidine nucleoside triphosphate => 2,5-Diaminopyrimidine nucleoside triphosphate. Reaction R05046 (folE), as in step 2 of module M00126.
3. 2,5-Diaminopyrimidine nucleoside triphosphate => 2,5-Diamino-6-(5'-triphosphoryl-3',4'-trihydroxy-2'-oxopentyl)-amino-4-oxopyrimidine. Reaction R05048 (folE), as in step 3 of module M00126.
4. 2,5-Diamino-6-(5'-triphosphoryl-3',4'-trihydroxy-2'-oxopentyl)-amino-4-oxopyrimidine => 7,8-Dihydroneopterin 3'-triphosphate. Reaction R04639 (folE), as in step 4 of module M00126.
5. 7,8-Dihydroneopterin 3'-triphosphate => 6-Carboxy-5,6,7,8-tetrahydropterin. 7,8-Dihydroneopterin 3'-triphosphate + H2O <=> 6-Carboxy-5,6,7,8-tetrahydropterin + Acetaldehyde + Triphosphate (R09959, EC 4.1.2.50). Catalysed by 6-pyruvoyltetrahydropterin/6-carboxytetrahydropterin synthase: D1817_02115, D1817_05945.
6. 6-Carboxy-5,6,7,8-tetrahydropterin => 7-Carboxy-7-carbaguanine. 6-Carboxy-5,6,7,8-tetrahydropterin <=> 7-Carboxy-7-carbaguanine + Ammonia (R10002, EC 4.3.99.3). Catalysed by 7-carboxy-7-deazaguanine synthase: D1817_05085.
7. 7-Carboxy-7-carbaguanine => 7-Cyano-7-carbaguanine. Reaction R09978. No gene is listed for this step.
8. 7-Cyano-7-carbaguanine => 7-Aminomethyl-7-carbaguanine. Reaction R07605. No gene is listed for this step.

Molybdenum cofactor biosynthesis, GTP => molybdenum cofactor (module M00880, partly present)
1. GTP => (8S)-3',8-Cyclo-7,8-dihydroguanosine 5'-triphosphate. GTP + S-Adenosyl-L-methionine + Reduced acceptor <=> (8S)-3',8-Cyclo-7,8-dihydroguanosine 5'-triphosphate + 5'-Deoxyadenosine + L-Methionine + Acceptor (R09394, EC 4.1.99.22). Catalysed by GTP 3',8-cyclase: moaA (D1817_15225).
2. (8S)-3',8-Cyclo-7,8-dihydroguanosine 5'-triphosphate => Precursor Z. (8S)-3',8-Cyclo-7,8-dihydroguanosine 5'-triphosphate + H2O <=> Precursor Z + Diphosphate (R11372, EC 4.6.1.17). Catalysed by cyclic pyranopterin monophosphate synthase: D1817_15220.
3. Precursor Z => Molybdopterin. Precursor Z + 2 Thiocarboxy-[sulfur-carrier protein] <=> Molybdopterin + 2 Sulfur-carrier protein (R09395, EC 2.8.1.12). Catalysed by molybdopterin synthase catalytic subunit: D1817_15215.
4. Molybdopterin => Adenylated molybdopterin. Reaction R09726. No gene is listed for this step.
5. Adenylated molybdopterin => Molybdoenzyme molybdenum cofactor. Adenylated molybdopterin + Molybdate <=> Molybdoenzyme molybdenum cofactor + AMP + H2O (R09735, EC 2.10.1.1). Catalysed by molybdopterin molybdotransferase: D1817_15190.

Further reactions
- GTP => 2,5-Diamino-6-(5-phospho-D-ribosylamino)pyrimidin-4(3H)-one. GTP + 4 H2O <=> Formate + 2,5-Diamino-6-(5-phospho-D-ribosylamino)pyrimidin-4(3H)-one + 2 Orthophosphate (R00425, EC 3.5.4.25). Catalysed by 3,4-dihydroxy 2-butanone 4-phosphate synthase / GTP cyclohydrolase II: ribB (D1817_07905).
- 7,8-Dihydroneopterin 3'-triphosphate => 6-Pyruvoyltetrahydropterin. 7,8-Dihydroneopterin 3'-triphosphate <=> 6-Pyruvoyltetrahydropterin + Triphosphate (R04286, EC 4.2.3.12). Catalysed by 6-pyruvoyltetrahydropterin/6-carboxytetrahydropterin synthase: D1817_02115, D1817_05945.
- 7,8-Dihydroneopterin => 7,8-Dihydroxanthopterin. 7,8-Dihydroneopterin + Oxygen <=> 7,8-Dihydroxanthopterin + Formate + Glycolaldehyde (R11037, EC 1.13.11.81). Catalysed by 7,8-dihydroneopterin aldolase/epimerase/oxygenase: folB.
- 7,8-Dihydroneopterin <=> 7,8-Dihydromonapterin (R11073, EC 5.1.99.8). Catalysed by 7,8-dihydroneopterin aldolase/epimerase/oxygenase: folB.
- Dihydrofolate <=> Folate. Dihydrofolate + NAD+ <=> Folate + NADH + H+ (R02235, EC 1.5.1.3). Catalysed by dihydrofolate reductase: D1817_03645.
- Folate => Tetrahydrofolate. Tetrahydrofolate + 2 NAD+ <=> Folate + 2 NADH + 2 H+ (R00937, EC 1.5.1.3). Catalysed by dihydrofolate reductase: D1817_03645.
- Tetrahydrofolate <=> THF-L-glutamate. ATP + Tetrahydrofolate + L-Glutamate <=> ADP + Orthophosphate + THF-L-glutamate (R00942, EC 6.3.2.17). Catalysed by dihydrofolate synthase / folylpolyglutamate synthase: D1817_13985.
- Folate => Tetrahydrofolate. Tetrahydrofolate + 2 NADP+ <=> Folate + 2 NADPH + 2 H+ (R00940, EC 1.5.1.3). Catalysed by dihydrofolate reductase: D1817_03645.
- Dihydrofolate <=> Folate. Dihydrofolate + NADP+ <=> Folate + NADPH + H+ (R02236, EC 1.5.1.3). Catalysed by dihydrofolate reductase: D1817_03645.
- Tetrahydrobiopterin => 4a-Hydroxytetrahydrobiopterin. L-Phenylalanine + Tetrahydrobiopterin + Oxygen <=> L-Tyrosine + 4a-Hydroxytetrahydrobiopterin (R07211, EC 1.14.16.1). Catalysed by phenylalanine-4-hydroxylase: D1817_04450.
- 4a-Hydroxytetrahydrobiopterin => Dihydrobiopterin. 4a-Hydroxytetrahydrobiopterin <=> Dihydrobiopterin + H2O (R04734, EC 4.2.1.96). Catalysed by 4a-hydroxytetrahydrobiopterin dehydratase: D1817_09800.
- 7,8-Dihydrobiopterin => Tetrahydrobiopterin. Tetrahydrobiopterin + NADP+ <=> 7,8-Dihydrobiopterin + NADPH + H+ (R11765, EC 1.5.1.3). Catalysed by dihydrofolate reductase: D1817_03645.
- Molybdoenzyme molybdenum cofactor => Guanylyl molybdenum cofactor. Molybdoenzyme molybdenum cofactor + GTP <=> Guanylyl molybdenum cofactor + Diphosphate (R11581, EC 2.7.7.77). Catalysed by molybdenum cofactor guanylyltransferase: D1817_15200.
- Molybdoenzyme molybdenum cofactor => Cytidylyl molybdenum cofactor. Molybdoenzyme molybdenum cofactor + CTP <=> Cytidylyl molybdenum cofactor + Diphosphate (R11582, EC 2.7.7.76). Catalysed by molybdenum cofactor cytidylyltransferase: D1817_15235.
- Chorismate => 4-Amino-4-deoxychorismate. Chorismate + L-Glutamine <=> 4-Amino-4-deoxychorismate + L-Glutamate (R01716, EC 2.6.1.85). Catalysed by para-aminobenzoate synthetase component I: pabB (D1817_08030).
- THF-polyglutamate <=> THF-polyglutamate. ATP + THF-polyglutamate(n) + L-Glutamate <=> ADP + Orthophosphate + THF-polyglutamate(n+1) (R04241, EC 6.3.2.17). Catalysed by dihydrofolate synthase / folylpolyglutamate synthase: D1817_13985.

Compounds on the reference map, across all species
GTP; Tetrahydrofolate; 5-Phospho-alpha-D-ribose 1-diphosphate; 4-Hydroxybenzoate; Chorismate; Glycolaldehyde; Dihydrobiopterin; Tetrahydrobiopterin; Dihydrofolate; Folate; 4-Aminobenzoate; Sepiapterin; Dihydropteroate; 5,6,7,8-Tetrahydromethanopterin; 6-(Hydroxymethyl)-7,8-dihydropterin; 2,5-Diamino-6-(5-phospho-D-ribosylamino)pyrimidin-4(3H)-one; Pyrimidodiazepine; 7,8-Dihydrobiopterin; THF-polyglutamate; 6-Pyruvoyltetrahydropterin; 6-Lactoyl-5,6,7,8-tetrahydropterin; 6-Hydroxymethyl-7,8-dihydropterin diphosphate; 7,8-Dihydroneopterin; 7,8-Dihydroneopterin 3'-triphosphate; Formamidopyrimidine nucleoside triphosphate; 2,5-Diaminopyrimidine nucleoside triphosphate; Molybdopterin; Dihydroneopterin phosphate; Neopterin; 7,8-Dihydromethanopterin; 2,5-Diamino-6-(5'-triphosphoryl-3',4'-trihydroxy-2'-oxopentyl)-amino-4-oxopyrimidine; Biopterin; THF-L-glutamate; 4-Amino-4-deoxychorismate; 4a-Hydroxytetrahydrobiopterin; 7-Cyano-7-carbaguanine; 7-Aminomethyl-7-carbaguanine; Molybdoenzyme molybdenum cofactor; Precursor Z; Tetrahydrosarcinapterin; Adenylated molybdopterin; Guanylyl molybdenum cofactor; 6-Carboxy-5,6,7,8-tetrahydropterin; 7-Carboxy-7-carbaguanine; L-threo-Tetrahydrobiopterin; 4-(beta-D-Ribofuranosyl)aniline 5'-phosphate; N-[(7,8-Dihydropterin-6-yl)methyl]-4-(beta-D-ribofuranosyl)aniline 5'-phosphate; 7,8-Dihydroneopterin 2'-phosphate; 7,8-Dihydroneopterin 2',3'-cyclic phosphate; 5,6,7,8-Tetrahydromonapterin; 7,8-Dihydromonapterin; 7,8-Dihydroxanthopterin; 7,8-Dihydromonapterin 3'-triphosphate; 4-(beta-D-Ribofuranosyl)phenol 5'-phosphate; (8S)-3',8-Cyclo-7,8-dihydroguanosine 5'-triphosphate; Cytidylyl molybdenum cofactor; Thio-molybdenum cofactor; 6-(1'-Hydroxy-2'-oxopropyl)-tetrahydropterin

Related pathways
- Purine metabolism; Benzoate degradation; Phenylalanine, tyrosine and tryptophan biosynthesis; One carbon pool by folate; Methane metabolism
